Organism: Drosophila melanogaster

Inferred computationally, by protein orthology, from the curated human pathway; names of forms and residue numbers follow that pathway's proteins.

Steps (the source gives no order):

1. TRPA1 tetramer transports Ca2+ from extracellular region to cytosol
Equation: Ca2+ [extracellular region] → Ca2+ [cytosol]
Enzyme or catalyst: TRPA1 tetramer [plasma membrane], voltage-gated calcium channel activity
Where:
  TRPA1 tetramer = complex of 4 TRPA1
Evidence (PubMed): 25389312, 20716668, 25855297, 20025796, 18279313

2. TRPV1 transports Ca2+ from extracellular region to cytosol
Equation: Ca2+ [extracellular region] → Ca2+ [cytosol]
Enzyme or catalyst: nan(1-839) [plasma membrane], voltage-gated calcium channel activity
Evidence (PubMed): 11243859, 11050376, 20716668, 20025796

3. TRPV1 binds TRPV1 agonists
Equation: TRPV1 agonists [extracellular region] + nan(1-839) [plasma membrane] → TRPV1:TRPV1 agonists [plasma membrane]
Where:
  TRPV1 agonists = any of capsaicin, zucapsaicin, olvanil, resiniferatoxin
  capsaicin = capsaicin [Guide to Pharmacology:2486]
  zucapsaicin = zucapsaicin [Guide to Pharmacology:11576]
  olvanil = olvanil [Guide to Pharmacology:2488]
  resiniferatoxin = resiniferatoxin [Guide to Pharmacology:2491]
  TRPV1:TRPV1 agonists = complex of TRPV1 agonists, nan(1-839)
Evidence (PubMed): 32707790, 11050376, 23023032, 11301059

4. TRPV1 binds TRPV1 blockers
Equation: nan(1-839) [plasma membrane] + TRPV1 blockers [extracellular region] → TRPV1:TRPV1 blockers [plasma membrane]
Where:
  TRPV1 blockers = any of capsazepine, ruthenium red
  capsazepine = capsazepine [Guide to Pharmacology:2461]
  ruthenium red = ruthenium red [Guide to Pharmacology:2432]
  TRPV1:TRPV1 blockers = complex of nan(1-839), TRPV1 blockers
Evidence (PubMed): 11226139, 15579007, 1422598, 11301059

5. TRPs transport extracellular Ca2+ to cytosol
Equation: Ca2+ [extracellular region] → Ca2+ [cytosol]
Enzyme or catalyst: TRPs [plasma membrane], calcium channel activity
Where:
  TRPs = any of Trpml, TRPA1, Homologues of TRPC1, Trpgamma(1-977), Homologues of TRPC5, Trpm, nan(1-839)
  Homologues of TRPC1 = any of trp(1-793), trpl(1-793), Trpgamma(1-793)
  Homologues of TRPC5 = any of trp(1-973), trpl(1-973), Trpgamma(1-973)
Evidence (PubMed): 20716668, 20025796

6. TRPA1 tetramer binds TRPA1 antagonists
Equation: TRPA1 tetramer [plasma membrane] + TRPA1 antagonists [extracellular region] → TRPA1 tetramer:TRPA1 antagonists [plasma membrane]
Where:
  TRPA1 antagonists = any of metamizole, phenazone, propyphenazone
  metamizole = metamizole [Guide to Pharmacology:10608]
  phenazone = phenazone [PubChem Compound:2206]
  propyphenazone = propyphenazone [PubChem Compound:3778]
  TRPA1 tetramer:TRPA1 antagonists = complex of TRPA1 tetramer, TRPA1 antagonists
Evidence (PubMed): 25765567

Participating genes (7): TrpA1, Trpgamma, Trpm, Trpml, nan, trp, trpl

These steps make up the pathway: TRP channels
Reactome R-DME-3295583; GO: calcium ion transmembrane transport (GO:0070588)

Part of: Stimuli-sensing channels

Evidence (PubMed): 20347603, 20127491, 20716668, 20025796